Thiamine metabolism - Halothermothrix orenii
KEGG pathway hor00730
Organism: Halothermothrix orenii (Prokaryotes > Bacteria > Clostridia > Halothermothrix)
Projected from a reference pathway through KEGG orthologs, so not all of it need apply to this organism.
Class: Metabolism > Metabolism of cofactors and vitamins

Reactions:
- Adenylyl-[sulfur-carrier protein] => Thiocarboxy-[sulfur-carrier protein]. [Enzyme]-S-sulfanylcysteine + Adenylyl-[sulfur-carrier protein] + Reduced acceptor <=> AMP + Thiocarboxy-[sulfur-carrier protein] + [Enzyme]-cysteine + Acceptor (R07461, EC 2.8.1.4). Catalysed by tRNA uracil 4-sulfurtransferase: Hore_22060.
- L-Tyrosine => Iminoglycine. L-Tyrosine + S-Adenosyl-L-methionine + Reduced acceptor <=> Iminoglycine + 4-Cresol + 5'-Deoxyadenosine + L-Methionine + Acceptor (R10246, EC 4.1.99.19). Catalysed by 2-iminoacetate synthase: Hore_19320.
- Thiamin monophosphate => Thiamine. Thiamin monophosphate + H2O <=> Thiamine + Orthophosphate (R02135, EC 3.1.3.100). Catalysed by ribosome biogenesis GTPase / thiamine phosphate phosphatase: Hore_13510, Hore_09970.
- Thiamine => Thiamin diphosphate. ATP + Thiamine <=> AMP + Thiamin diphosphate (R00619, EC 2.7.6.2). Catalysed by thiamine pyrophosphokinase: Hore_10040.
- Thiamin diphosphate => Thiamin monophosphate. Thiamin diphosphate + H2O <=> Thiamin monophosphate + Orthophosphate (R00615, EC 3.6.1.15, 3.6.1.-). Catalysed by nucleoside-triphosphatase: Hore_19950; ribosome biogenesis GTPase / thiamine phosphate phosphatase: Hore_13510, Hore_09970.
- Thiamin diphosphate => Thiamin triphosphate. Thiamin diphosphate + ADP <=> Thiamin triphosphate + AMP (R11319, EC 2.7.4.3). Catalysed by adenylate kinase: Hore_01370.
- D-Glyceraldehyde 3-phosphate + Pyruvate => 1-Deoxy-D-xylulose 5-phosphate. Pyruvate + D-Glyceraldehyde 3-phosphate <=> 1-Deoxy-D-xylulose 5-phosphate + CO2 (R05636, EC 2.2.1.7). Catalysed by 1-deoxy-D-xylulose-5-phosphate synthase: Hore_06530.
- [Enzyme]-cysteine + L-Cysteine => [Enzyme]-S-sulfanylcysteine. [Enzyme]-cysteine + L-Cysteine <=> [Enzyme]-S-sulfanylcysteine + L-Alanine (R07460, EC 2.8.1.7). Catalysed by cysteine desulfurase: Hore_22050, Hore_08880.
